# Vesicle trafficking > exocytic trafficking > secretory vesicle trafficking > ECHIDNA-YIP trafficking complex > component YIP5

Organism: Ceratophyllum demersum
Source: MapMan bin assignment (PLAZA 5.0)

Genes assigned to this bin (2):
- CDE04G1806
- CDE07G0618

Identifier: 22.5.3.2.3
Parent bin: Vesicle trafficking > exocytic trafficking > secretory vesicle trafficking > ECHIDNA-YIP trafficking complex
